Lipopolysaccharide biosynthesis in Marinobacter gudaonensis

Class: Bacterial outer membrane biogenesis. Proteins placed by automatic annotation (unreviewed entries).

Member: 3-deoxy-8-phosphooctulonate synthase (EC 2.5.1.55). Genes: kdsA (SAMN04488073_3411, A0A1I6I3W5)
  D-arabinose 5-phosphate + phosphoenolpyruvate + H2O = 3-deoxy-alpha-D-manno-2-octulosonate-8-phosphate + phosphate [RHEA:14053]
Member: Kdo2-lipid IVA acyltransferase (EC 2.3.1.241). Genes: lpxL (SAMN04488073_3298, A0A1I6I143)
  an alpha-Kdo-(2->4)-alpha-Kdo-(2->6)-lipid IVA + a fatty acyl-[ACP] = an alpha-Kdo-(2->4)-alpha-Kdo-(2->6)-(acyl)-lipid IVA + holo-[ACP] [RHEA:69396]
